O-Antigen nucleotide sugar biosynthesis - Maniola jurtina (meadow brown)
KEGG pathway mju00541
Organism: Maniola jurtina (meadow brown) (Eukaryotes > Animals > Insects > Lepidoptera)
Projected from a reference pathway through KEGG orthologs, so not all of it need apply to this organism.
Class: Metabolism > Glycan biosynthesis and metabolism

## GDP-L-Fuc biosynthesis, GDP-Man => GDP-L-Fuc (module M01016, complete in this genome)
1. GDP-mannose => GDP-4-dehydro-6-deoxy-D-mannose. GDP-mannose <=> GDP-4-dehydro-6-deoxy-D-mannose + H2O (R00888, EC 4.2.1.47). Catalysed by GDPmannose 4,6-dehydratase: Gmd (123873003).
2. GDP-4-dehydro-6-deoxy-D-mannose => GDP-L-fucose. GDP-L-fucose + NADP+ <=> GDP-4-dehydro-6-deoxy-D-mannose + NADPH + H+ (R05692, EC 1.1.1.271). Catalysed by GDP-L-fucose synthase: Gmer (123868936).

## CMP-Neu5Ac/Neu5Gc biosynthesis, animals, UDP-GlcNAc => CMP-Neu5Ac => CMP-Neu5Gc (module M00955, partly present)
1. UDP-N-acetyl-alpha-D-glucosamine => N-Acetyl-D-mannosamine. Reaction R00414. No gene is listed for this step.
2. N-Acetyl-D-mannosamine => N-Acetyl-D-mannosamine 6-phosphate. Reaction R02705. No gene is listed for this step.
3. N-Acetyl-D-mannosamine 6-phosphate <=> N-Acetylneuraminate 9-phosphate. N-Acetylneuraminate 9-phosphate + Orthophosphate <=> N-Acetyl-D-mannosamine 6-phosphate + Phosphoenolpyruvate + H2O (R04435, EC 2.5.1.56, 2.5.1.57). Catalysed by sialic acid synthase: NANS (123873286).
4. N-Acetylneuraminate 9-phosphate => N-Acetylneuraminate. N-Acetylneuraminate 9-phosphate + H2O <=> N-Acetylneuraminate + Orthophosphate (R01805, EC 3.1.3.29). Catalysed by N-acylneuraminate-9-phosphatase: 123874789.
5. N-Acetylneuraminate <=> CMP-N-acetylneuraminate. CTP + N-Acetylneuraminate <=> Diphosphate + CMP-N-acetylneuraminate (R01117, EC 2.7.7.43). Catalysed by N-acylneuraminate/3-deoxy-D-glycero-D-galacto-nononate cytidylyltransferase: Csas (123871686).
6. CMP-N-acetylneuraminate => CMP-N-glycoloylneuraminate. Reaction R01115. No gene is listed for this step.

## Further reactions
UDP-glucose => UDP-glucuronate. UDP-glucose + H2O + 2 NAD+ <=> UDP-glucuronate + 2 NADH + 2 H+ (R00286, EC 1.1.1.22). Catalysed by UDPglucose 6-dehydrogenase: sgl (123878790).
D-Mannose 6-phosphate => 3-Deoxy-D-glycero-D-galacto-non-2-ulopyranosonate 9-phosphate. Phosphoenolpyruvate + D-Mannose 6-phosphate + H2O <=> 3-Deoxy-D-glycero-D-galacto-non-2-ulopyranosonate 9-phosphate + Orthophosphate (R11439, EC 2.5.1.132). Catalysed by sialic acid synthase: NANS.
3-Deoxy-D-glycero-D-galacto-non-2-ulopyranosonate => CMP-3-deoxy-D-glycero-D-galacto-non-2-ulopyranosonate. CTP + 3-Deoxy-D-glycero-D-galacto-non-2-ulopyranosonate <=> Diphosphate + CMP-3-deoxy-D-glycero-D-galacto-non-2-ulopyranosonate (R11441, EC 2.7.7.92). Catalysed by N-acylneuraminate/3-deoxy-D-glycero-D-galacto-nononate cytidylyltransferase: Csas.
D-Mannose 1-phosphate <=> GDP-mannose. GTP + D-Mannose 1-phosphate <=> Diphosphate + GDP-mannose (R00885, EC 2.7.7.13). Catalysed by mannose-1-phosphate guanylyltransferase: Gmppa (123865247), Gmppb (123876740).
N-Glycoloyl-neuraminate <=> CMP-N-glycoloylneuraminate. CTP + N-Glycoloyl-neuraminate <=> Diphosphate + CMP-N-glycoloylneuraminate (R04215, EC 2.7.7.43). Catalysed by N-acylneuraminate/3-deoxy-D-glycero-D-galacto-nononate cytidylyltransferase: Csas.
Ferricytochrome b5 => Ferrocytochrome b5. NADH + 2 Ferricytochrome b5 <=> NAD+ + 2 Ferrocytochrome b5 + H+ (R00100, EC 1.6.2.2). Catalysed by cytochrome-b5 reductase: 123866368, 123867184, 123873634.
N-Acetylneuraminate => N-Acetyl-D-mannosamine. N-Acetylneuraminate <=> N-Acetyl-D-mannosamine + Pyruvate (R01811, EC 4.1.3.3). Catalysed by N-acetylneuraminate lyase: 123874814.
D-Glucose 1-phosphate <=> UDP-glucose. UTP + D-Glucose 1-phosphate <=> Diphosphate + UDP-glucose (R00289, EC 2.7.7.9). Catalysed by UTP--glucose-1-phosphate uridylyltransferase: UGP (123877024).
N-Acetyl-alpha-D-glucosamine 1-phosphate => UDP-N-acetyl-alpha-D-glucosamine. UTP + N-Acetyl-alpha-D-glucosamine 1-phosphate <=> Diphosphate + UDP-N-acetyl-alpha-D-glucosamine (R00416, EC 2.7.7.23). Catalysed by UDP-N-acetylglucosamine/UDP-N-acetylgalactosamine diphosphorylase: mmy (123879568).

## Modules complete in this genome
GDP-L-Fuc biosynthesis, GDP-Man => GDP-L-Fuc (M01016)
